Aromatic Compounds Degradation, B Ketoadipate pathway in Sphingomonas phyllosphaerae FA2
Subsystem of EMBL GEMs Sphingomonas phyllosphaerae FA2, a genome-scale metabolic model of Sphingomonas phyllosphaerae FA2. It holds 6 reactions and 2 genes.
The model file names no subsystems; reactions are grouped by the subsystem or pathway that their identifiers have in BiGG, VMH, KEGG or MetaCyc, so a group may be only a fragment of its pathway.

reaction | equation | compartment | EC | gene rule | PMID
DHSKDH: Dehydroshikimate dehydratase | 3-Dehydroshikimate => H2O + 3,4-Dihydroxybenzoate | cytosol | 4.2.1.118 | - | -
PCADYOX: Protocatechuate 3 4 dioxygenase | O2 + 3,4-Dihydroxybenzoate => 2 H+ + Cis,cis-Butadiene-1,2,4-tricarboxylate | cytosol | 1.13.11.3 | - | -
MUCCY_kt: MUCCY kt | H+ + Cis,cis-Butadiene-1,2,4-tricarboxylate => 4-Carboxymuconolactone | cytosol | 5.5.1.2 | - | -
4CMLCL_kt: 4CMLCL kt | H+ + 4-Carboxymuconolactone => CO2 + 5-Oxo-4,5-dihydrofuran-2-acetate | cytosol | 4.1.1.44 | WP_028967956.1 | -
OXOAEL: 3-oxoadipate enol-lactone hydrolase | H2O + 5-Oxo-4,5-dihydrofuran-2-acetate => H+ + 3-Oxoadipate | cytosol | 3.1.1.24 | WP_037487914.1 | -
3OADPCOAT: 3-oxoadipate CoA-transferase | Succinyl-CoA + 3-Oxoadipate => 3-Oxoadipyl-CoA + Succinate | cytosol | 2.8.3.6 | - | -

Genes: WP_028967956.1, WP_037487914.1